# Histidine metabolism - Clostridium tyrobutyricum
KEGG pathway ctyk00340
Organism: Clostridium tyrobutyricum (Prokaryotes > Bacteria > Clostridia > Clostridium)
Genes are placed on KEGG's reference pathway by orthology. The organism may not use every step.
Class: Metabolism > Amino acid metabolism

## Histidine biosynthesis, PRPP => histidine (module M00026, complete in this genome)
Step 1: 5-Phospho-alpha-D-ribose 1-diphosphate <=> 1-(5-Phospho-D-ribosyl)-ATP. 1-(5-Phospho-D-ribosyl)-ATP + Diphosphate <=> ATP + 5-Phospho-alpha-D-ribose 1-diphosphate (R01071, EC 2.4.2.17). Catalysed by ATP phosphoribosyltransferase: CTK_C19060; ATP phosphoribosyltransferase regulatory subunit: CTK_C19070.
Step 2: 1-(5-Phospho-D-ribosyl)-ATP => Phosphoribosyl-AMP. 1-(5-Phospho-D-ribosyl)-ATP + H2O <=> Phosphoribosyl-AMP + Diphosphate (R04035, EC 3.6.1.31). Catalysed by phosphoribosyl-ATP pyrophosphohydrolase: hisE (CTK_C18980).
Step 3: Phosphoribosyl-AMP => 5-(5-Phospho-D-ribosylaminoformimino)-1-(5-phosphoribosyl)-imidazole-4-carboxamide. Phosphoribosyl-AMP + H2O <=> 5-(5-Phospho-D-ribosylaminoformimino)-1-(5-phosphoribosyl)-imidazole-4-carboxamide (R04037, EC 3.5.4.19). Catalysed by phosphoribosyl-AMP cyclohydrolase: hisI (CTK_C18990).
Step 4: 5-(5-Phospho-D-ribosylaminoformimino)-1-(5-phosphoribosyl)-imidazole-4-carboxamide <=> N-(5'-Phospho-D-1'-ribulosylformimino)-5-amino-1-(5''-phospho-D-ribosyl)-4-imidazolecarboxamide (R04640, EC 5.3.1.16). Catalysed by phosphoribosylformimino-5-aminoimidazole carboxamide ribotide isomerase: hisA (CTK_C19020).
Step 5: N-(5'-Phospho-D-1'-ribulosylformimino)-5-amino-1-(5''-phospho-D-ribosyl)-4-imidazolecarboxamide => D-erythro-1-(Imidazol-4-yl)glycerol 3-phosphate. N-(5'-Phospho-D-1'-ribulosylformimino)-5-amino-1-(5''-phospho-D-ribosyl)-4-imidazolecarboxamide + L-Glutamine <=> D-erythro-1-(Imidazol-4-yl)glycerol 3-phosphate + 1-(5'-Phosphoribosyl)-5-amino-4-imidazolecarboxamide + L-Glutamate (R04558, EC 4.3.2.10). Catalysed by imidazole glycerol-phosphate synthase subunit HisF: hisF (CTK_C19000); imidazole glycerol-phosphate synthase subunit HisH: hisH (CTK_C19030).
Step 6: D-erythro-1-(Imidazol-4-yl)glycerol 3-phosphate => 3-(Imidazol-4-yl)-2-oxopropyl phosphate. D-erythro-1-(Imidazol-4-yl)glycerol 3-phosphate <=> 3-(Imidazol-4-yl)-2-oxopropyl phosphate + H2O (R03457, EC 4.2.1.19). Catalysed by imidazoleglycerol-phosphate dehydratase: hisB (CTK_C19040).
Step 7: 3-(Imidazol-4-yl)-2-oxopropyl phosphate <=> L-Histidinol phosphate. L-Histidinol phosphate + 2-Oxoglutarate <=> 3-(Imidazol-4-yl)-2-oxopropyl phosphate + L-Glutamate (R03243, EC 2.6.1.9). Catalysed by histidinol-phosphate aminotransferase: hisC (CTK_C19010).
Step 8: L-Histidinol phosphate => L-Histidinol. L-Histidinol phosphate + H2O <=> L-Histidinol + Orthophosphate (R03013, EC 3.1.3.15). Catalysed by histidinol-phosphatase (PHP family): hisK (CTK_C18960).
Step 9: L-Histidinol => L-Histidinal. L-Histidinol + NAD+ <=> L-Histidinal + NADH + H+ (R03012, EC 1.1.1.23). Catalysed by histidinol dehydrogenase: hisD (CTK_C19050).
Step 10: L-Histidinal => L-Histidine. L-Histidinal + H2O + NAD+ <=> L-Histidine + NADH + H+ (R01163, EC 1.1.1.23). Catalysed by histidinol dehydrogenase: hisD.

## Modules complete in this genome
  Histidine biosynthesis, PRPP => histidine (M00026)
